Pathway: Oxidative phosphorylation - Entomomonas moraniae
KEGG pathway emo00190
Organism: Entomomonas moraniae (Prokaryotes > Bacteria > other Gammaproteobacteria > Entomomonas)
Genes are placed on KEGG's reference pathway by orthology. The organism may not use every step.
Class: Metabolism > Energy metabolism

Reactions
  Succinate + Quinone => Fumarate + Hydroquinone. Quinone + Succinate <=> Hydroquinone + Fumarate (R02164, EC 1.3.5.1). Catalysed by succinate dehydrogenase flavoprotein subunit: DM558_08315; succinate dehydrogenase iron-sulfur subunit: DM558_08310; succinate dehydrogenase cytochrome b subunit: sdhC (DM558_08325); succinate dehydrogenase membrane anchor subunit: sdhD (DM558_08320).
  Ubiquinone + NADH + H+ => Ubiquinol + NAD+. Ubiquinone + NADH + H+ + 4 H+ <=> Ubiquinol + NAD+ + 4 H+ (R11945, EC 7.1.1.2). Catalysed by NADH-quinone oxidoreductase subunit A: DM558_04080; NADH-quinone oxidoreductase subunit B: DM558_04075; NADH-quinone oxidoreductase subunit E: nuoE (DM558_04065); NADH-quinone oxidoreductase subunit F: nuoF (DM558_04060), DM558_12805; NADH-quinone oxidoreductase subunit G: nuoG (DM558_04055); NADH-quinone oxidoreductase subunit H: nuoH (DM558_04050); NADH-quinone oxidoreductase subunit I: nuoI (DM558_04045); NADH-quinone oxidoreductase subunit J: DM558_04040; NADH-quinone oxidoreductase subunit K: nuoK (DM558_04035); NADH-quinone oxidoreductase subunit L: DM558_04030; NADH-quinone oxidoreductase subunit M: DM558_04025; NADH-quinone oxidoreductase subunit N: nuoN (DM558_04020); NADH-quinone oxidoreductase subunit C/D: DM558_04070.

Other genes on the map
  DM558_11880: protoheme IX farnesyltransferase [K02257; EC 2.5.1.141]
  cyoD (DM558_11885): cytochrome o ubiquinol oxidase subunit IV [K02300]
  cyoC (DM558_11890): cytochrome o ubiquinol oxidase subunit III [K02299]
  cyoB (DM558_11895): cytochrome o ubiquinol oxidase subunit I [K02298; EC 7.1.1.3]
  cyoA (DM558_11900): ubiquinol oxidase subunit II [K02297; EC 7.1.1.3]
  DM558_08460: cytochrome bd-I ubiquinol oxidase subunit CydA [K00425; EC 7.1.1.7]
  DM558_10390: cytochrome ubiquinol oxidase subunit I [K00425; EC 7.1.1.7]
  cydB (DM558_08445): cytochrome d ubiquinol oxidase subunit II [K00426; EC 7.1.1.7]
  cydB (DM558_08455): cytochrome d ubiquinol oxidase subunit II [K00426; EC 7.1.1.7]
  cydB (DM558_10385): cytochrome d ubiquinol oxidase subunit II [K00426; EC 7.1.1.7]
  cydX (DM558_08450): cytochrome bd-I oxidase subunit CydX [K00424; EC 7.1.1.7]
  atpA (DM558_12655): F0F1 ATP synthase subunit alpha [K02111; EC 7.1.2.2, 7.2.2.1]
  atpD (DM558_12665): F0F1 ATP synthase subunit beta [K02112; EC 7.1.2.2, 7.2.2.1]
  DM558_12660: F0F1 ATP synthase subunit gamma [K02115]
  DM558_12650: F0F1 ATP synthase subunit delta [K02113]
  DM558_12670: F0F1 ATP synthase subunit epsilon [K02114]
  DM558_12635: F0F1 ATP synthase subunit A [K02108]
  DM558_12645: F0F1 ATP synthase subunit B [K02109]
  DM558_12640: F0F1 ATP synthase subunit C [K02110]
  DM558_12825: inorganic diphosphatase [K01507; EC 3.6.1.1]
  ppk1 (DM558_00100): polyphosphate kinase 1 [K00937; EC 2.7.4.1]
  ppk2 (DM558_14930): polyphosphate kinase 2 [K22468; EC 2.7.4.34]

Modules complete in this genome
  Cytochrome bd ubiquinol oxidase (M00153)
  NADH:quinone oxidoreductase, prokaryotes (M00144)
  Succinate dehydrogenase, prokaryotes (M00149)
  Cytochrome o ubiquinol oxidase (M00417)
  F-type ATPase, prokaryotes and chloroplasts (M00157)
